# Valine Biosynthesis (SMP0402938, PW414257)

Organism: Methylococcus capsulatus
Category: Metabolite Pathway / Metabolic
Propagated by homology from SMP0000832

## Summary
The pathway of valine biosynthesis starts with pyruvic acid interacting with a hydrogen ion through a acetolactate synthase / acetohydroxybutanoate synthase or a acetohydroxybutanoate synthase / acetolactate synthase resulting in the release of carbon dioxide and (S)-2-acetolactate. The latter compound then interacts with a hydrogen ion through an NADPH driven acetohydroxy acid isomeroreductase resulting in the release of a NADP and an (R) 2,3-dihydroxy-3-methylvalerate. The latter compound is then dehydrated by a dihydroxy acid dehydratase resulting in the release of water and isovaleric acid. Isovaleric acid interacts with an L-glutamic acid through a Valine Transaminase resulting in a oxoglutaric acid and an L-valine. L-valine is then transported into the periplasmic space through a L-valine efflux transporter.

## Reactions among these elements
1. 2 Pyruvic acid => (S)-2-Acetolactate + Carbon dioxide; catalysed by acetolactate synthase

## Proteins
Branched-chain-amino-acid aminotransferase; Ketol-acid reductoisomerase (NADP(+)); Dihydroxy-acid dehydratase; Pyruvate dehydrogenase

## Genes in the diagram
ilvH

## Compounds and other labels in the diagram
(R)-2,3-Dihydroxy-isovalerate; (S)-2-Acetolactate; Carbon dioxide; Hydrogen Ion; Isovaleric acid; L-Glutamic acid; L-Valine; NADP; NADPH; Oxoglutaric acid; Pyruvic acid; Water